A KEGG organism pathway
Organism: Peterkaempfera podocarpi (Prokaryotes > Bacteria > Actinomycetota > Peterkaempfera)
The steps and any description are KEGG's general ones. This genome's genes are matched to them by orthology.
Only part of this genome's gene assignments is listed here.

[Reactions]
* L-Glutamate => gamma-L-Glutamyl-L-cysteine. ATP + L-Glutamate + L-Cysteine <=> ADP + Orthophosphate + gamma-L-Glutamyl-L-cysteine (R00894, EC 6.3.2.2). Catalysed by glutamate---cysteine ligase: egtA (AB0761_30865); glutamate---cysteine ligase / carboxylate-amine ligase: AB0761_08155.
* 5-Oxoproline => L-Glutamate. ATP + 5-Oxoproline + 2 H2O <=> ADP + Orthophosphate + L-Glutamate (R00251, EC 3.5.2.9). Catalysed by 5-oxoprolinase (ATP-hydrolysing) subunit A: AB0761_35980.
* Cys-Gly => Glycine + L-Cysteine. Cys-Gly + H2O <=> L-Cysteine + Glycine (R00899, EC 3.4.11.2). Catalysed by aminopeptidase N: pepN (AB0761_02675), pepN (AB0761_25240), pepN (AB0761_25245).
* R-S-Cysteinylglycine => S-Substituted L-cysteine + Glycine. R-S-Cysteinylglycine + H2O <=> S-Substituted L-cysteine + Glycine (R04951, EC 3.4.11.2). Catalysed by aminopeptidase N: pepN.
* NADP+ => NADPH. 6-Phospho-D-gluconate + NADP+ <=> D-Ribulose 5-phosphate + CO2 + NADPH + H+ (R01528, EC 1.1.1.44). Catalysed by 6-phosphogluconate dehydrogenase: gnd (AB0761_19550), gndA (AB0761_31580).

The pathway described above: Glutathione metabolism - Peterkaempfera podocarpi
KEGG pathway ppod00480
Class: Metabolism > Metabolism of other amino acids
